Organism: Beta vulgaris subsp. vulgaris
Source: MapMan bin assignment (MapMan store resource 534)

Mitochondrial ribosome biogenesis (106):
bv1_002210_qseg bv1_003690_ywzh bv1_006440_cegg bv1_009630_iiem bv1_010480_ygch bv1_016940_sffx bv1_018020_upep bv1_018350_gurs bv1_019130_zzxq bv1_022020_cjng bv2_023700_iret bv2_026790_hook bv2_028720_kyef bv2_031550_ksqi bv2_033650_msay bv2_035710_aeze bv2_036530_usau bv2_037370_oqen bv2_041400_jsfx bv2_045880_uyam bv2_046440_attt bv3_050510_wfxp bv3_051510_hnce bv3_051900_pxcn bv3_054600_nqgp
bv3_058450_fgoy bv3_059020_fpqp bv3_061660_rqsi bv3_068020_ojjx bv4_073370_jzir bv4_074600_ujpc bv4_074630_hfpe bv4_078000_xygk bv4_080210_rfzc bv4_081140_iypf bv4_082900_annc bv4_084340_nkgz bv4_085270_pjhe bv4_085290_uanx bv4_094660_eztg bv4_097280_uiny bv5_099720_kaxi bv5_102760_tung bv5_103580_qnix bv5_103760_ehzj bv5_107380_fujy bv5_111520_aead bv5_117170_uufj bv5_118180_nwtf bv5_119050_iffa
bv5_119790_pora bv5_119840_oyrc bv5_124090_eozh bv5_125810_qkha bv5_126760_eiep bv6_128760_zddo bv6_131530_fued bv6_132170_suro bv6_132570_ftxw bv6_132790_ufhe bv6_134520_drwr bv6_135120_dchq bv6_135920_agmc bv6_137640_emrc bv6_148030_sdzp bv6_150020_jzsr bv6_154860_qroj bv7_159550_zkrf bv7_161620_ddad bv7_165420_skdd bv7_166000_ztje bv7_166340_gxgm bv7_167840_ydxs bv7_168200_ogcq bv7_171380_xqxi
bv7_172020_nuoh bv7_172950_gxpr bv7_174100_nxfd bv7_175540_mdof bv7_176280_ofhu bv8_186360_okkj bv8_186460_zntd bv8_186620_yjjc bv8_189380_sppc bv8_190970_grny bv8_193640_gopu bv8_194360_pngp bv8_199050_irsw bv8_200420_xmdu bv8_201490_hztg bv9_214660_wdra bv9_216390_ahqj bv9_218860_xede bv9_221500_qwoo bv9_221620_twwi bv_001800_qtmh bv_010390_otsd bv_011040_njyx bv_012260_dmoo bv_034930_nxjf
rpl5 rps12 rps13 rps3 rps4 rps7

Plastidial ribosome biogenesis (87):
alg63269.1, alg63278.1, alg63287.1, alg63291.1, alg63309.1, alg63310.1, alg63311.1, alg63312.1, alg63321.1, alg63322.1, alg63324.1, alg63325.1, alg63326.1, alg63327.1, alg63328.1, alg63329.1, alg63330.1, alg63333.1, alg63335.1, alg63344.1, alg63346.1, alg63349.1, bv1_000330_cpzc, bv1_000340_ezio, bv1_001070_xpyp,
bv1_004110_eiyp, bv1_007100_ytmz, bv1_012340_eawy, bv1_013870_dsga, bv1_016460_rokx, bv1_016890_iiqe, bv1_021720_toqj, bv2_023990_zwtx, bv2_026700_krxz, bv2_028990_njrn, bv2_032830_ucfs, bv2_035670_ffno, bv2_045880_uyam, bv3_048600_ggio, bv3_059430_oyqh, bv3_059770_whti, bv3_064090_nyck, bv3_065590_qjnk, bv3_068170_ndgp, bv3_070550_owzt, bv4_083850_peoe, bv4_085020_uemc, bv4_086520_ymwk, bv4_086660_ujcp, bv4_090080_rgix,
bv4_092280_dnki, bv4_093640_apwc, bv4_093650_iyaw, bv5_104300_zcpo, bv5_105130_zaug, bv5_106410_jenq, bv5_108360_peit, bv5_111780_pkqm, bv5_113910_kgcx, bv5_125840_udmr, bv6_131930_fref, bv6_132100_udfu, bv6_132570_ftxw, bv6_135040_kdff, bv6_141790_uqio, bv6_150990_qskt, bv7_172550_rtry, bv7_176730_nrmd, bv7_178440_cyeq, bv8_181800_hfhw, bv8_182960_jqpj, bv8_191720_rffy, bv9_206220_yncx, bv9_209070_afxg, bv9_220770_drcn,
bv9_221010_dmxe, bv9_224430_ztmi, bv_000070_zzqu, bv_001880_tmuz, bv_011720_uhrn, bv_023160_iotc, bv_023340_guqo, bv_028560_xyek, bv_033470_pknn, bv_041840_fnri, bv_042230_neoh, q9tm55

Translation initiation (8):
- alg63323.1
- bv2_027610_wesy
- bv3_050380_fntp
- bv4_088250_gytd
- bv4_095920_sodq
- bv5_109380_pppu
- bv8_191450_rzyi
- bv9_213770_ntpk

Translation elongation (9):
bv2_034780_nmht, bv5_118240_cxch, bv_018790_yrnq, bv4_070950_jkpx, bv8_196900_innk, bv8_189370_jzmm, bv5_098040_aeox, bv1_004530_keog, bv7_156990_yewz

Translation termination (7):
bv5_122670_ojhr, bv5_108810_gpmp, bv4_084210_ngth, bv7_164530_fqwy, bv4_074830_kzem, bv4_076760_zezf, bv3_062270_hnpf

Peptide deformylation (2):
- bv4_083860_pqci
- bv9_219820_hmin

MapMan bin: Protein biosynthesis > organelle machinery
Identifier: 17.6
Parent bin: Protein biosynthesis
Child terms with annotated genes: Protein biosynthesis > organelle machinery > mitochondrial ribosome biogenesis (106); Protein biosynthesis > organelle machinery > plastidial ribosome biogenesis (87); Protein biosynthesis > organelle machinery > translation initiation (8); Protein biosynthesis > organelle machinery > translation elongation (9); Protein biosynthesis > organelle machinery > translation termination (7); Protein biosynthesis > organelle machinery > peptide deformylation (2)
